# Rps8
Organism: Mus musculus (translated from human by orthology)
Identifier: P62242
Protein name: Small ribosomal subunit protein eS8

Regulation collected from pathway and interaction resources:
1. Map3k1 acts on Rps8 [PhosphoPoint, SPIKE; PMID 14743216, 17145710]
2. Map3k14 (Mitogen-activated protein kinase kinase kinase 14) acts on Rps8 [PhosphoPoint, SPIKE; PMID 14743216, 17145710]
3. Tbk1 (Serine/threonine-protein kinase TBK1) acts on Rps8 [PhosphoPoint, SPIKE; PMID 14743216, 17145710]
4. Signalling regulators without a cited paper, each activates Rps8: Eif1, Eif1a, Eif1ax, Eif2s2, Eif5, Eif5b, Eif6, Rps6kb1 [Wang]
5. E2f4 (Transcription factor E2F4) induces transcription of Rps8 [DoRothEA-A, HTRIdb, PAZAR, RegNetwork, TRED, DoRothEA confidence A; PMID 17531812]
6. Binding partners, no direction known: Ndrg1 [HPRD, SPIKE; PMID 17220478, 17145710]; Rpl19 [HINT, Wang; PMID 33961781, 35271311]; Rps11 [HINT, Wang; PMID 23636399, 25901680, 25957688, 26155016, 27665925, 28723557, 28732596, 29143818, 29401259, 29875412, 31080011, 31160784, 32268098, 32680882, 32687489, 32744497, 32883864, 32908316, 32995777, 33009412, 33208940, 33289941, 33908345, 34516797, 35271311, 35489072, 35732735, 36259929, 36321656, 36951107, 37020024, 37733586, 37802027, 37992713, 38227611, 38287194, 38641729]; Rps13 [HINT, Wang; PMID 20951136, 33961781]; Rps14 [HINT, Wang; PMID 28723557, 33961781]; Rps16 [HINT, Wang; PMID 33961781, 35271311]; Rps19 [HINT, Wang; PMID 20951136, 33961781]; Rps4x [HINT, Wang; PMID 23636399, 29401259, 6188845]; Rps5 [HINT, Wang; PMID 28723557, 33961781]; Ubb [InnateDB, Wang; PMID 24816145]